Pathway: Proteasome - Nocardiopsis alba
KEGG pathway nal03050
Organism: Nocardiopsis alba (Prokaryotes > Bacteria > Actinomycetota > Nocardiopsis)
Projected from a reference pathway through KEGG orthologs, so not all of it need apply to this organism.
Only part of this genome's gene assignments is listed here.
Class: Genetic Information Processing > Folding, sorting and degradation

[Genes]
  prcA (B005_4101): proteasome alpha subunit [K03432; EC 3.4.25.1]
  prcB (B005_4100): proteasome beta subunit [K03433; EC 3.4.25.1]
  arc (B005_4096): proteasome-associated ATPase [K13527]
